XMP biosynthesis via de novo pathway in Tsuneonella aeria

Class: Purine metabolism. Proteins placed by automatic annotation (unreviewed entries).

Sub-pathway: XMP from IMP
Step 1 of 1: IMP dehydrogenase (EC 1.1.1.205). Genes: guaB (GRI40_00730, A0A6I4TAP3)
  IMP + NAD(+) + H2O = XMP + NADH + H(+) [RHEA:11708]
